Selenocompound metabolism - Sporosarcina oncorhynchi
KEGG pathway sow00450
Organism: Sporosarcina oncorhynchi (Prokaryotes > Bacteria > Bacilli > Sporosarcina)
Genes are placed on KEGG's reference pathway by orthology. The organism may not use every step.
Class: Metabolism > Metabolism of other amino acids

## Reactions
L-Selenocysteine => L-Alanine + Hydrogen selenide. L-Selenocysteine + Reduced acceptor <=> Hydrogen selenide + L-Alanine + Acceptor (R03599, EC 4.4.1.16). Catalysed by cysteine desulfurase / selenocysteine lyase: QWT69_10985.
Hydrogen selenide => Selenophosphoric acid. ATP + Hydrogen selenide + H2O <=> AMP + Selenophosphoric acid + Orthophosphate (R03595, EC 2.7.9.3). Catalysed by selenide, water dikinase: selD (QWT69_07625).
Selenate => Adenylyl selenate. ATP + Selenate <=> Diphosphate + Adenylyl selenate (R04929, EC 2.7.7.4). Catalysed by sulfate adenylyltransferase: QWT69_12725, QWT69_12735.
L-Selenocysteine => L-Selenocystathionine. O-Phosphorylhomoserine + L-Selenocysteine <=> L-Selenocystathionine + Orthophosphate (R04944, EC 2.5.1.48). Catalysed by cystathionine gamma-synthase: QWT69_12645.
L-Selenocystathionine => Selenohomocysteine. L-Selenocystathionine + H2O <=> Selenohomocysteine + Ammonia + Pyruvate (R04941, EC 4.4.1.13). Catalysed by cysteine-S-conjugate beta-lyase: QWT69_10790.
Selenohomocysteine => L-Selenomethionine. Selenohomocysteine + 5-Methyltetrahydropteroyltri-L-glutamate <=> L-Selenomethionine + Tetrahydropteroyltri-L-glutamate (R09365, EC 2.1.1.13). Catalysed by 5-methyltetrahydrofolate--homocysteine methyltransferase: metH (QWT69_15995); methionine synthase / methylenetetrahydrofolate reductase (NADH): QWT69_15990.
L-Selenomethionine => Methaneselenol. L-Selenomethionine + H2O <=> Methaneselenol + Ammonia + 2-Oxobutanoate (R04770, EC 4.4.1.11). Catalysed by methionine-gamma-lyase: megL (QWT69_05540).
L-Selenomethionine => Selenomethionyl-tRNA(Met). ATP + L-Selenomethionine + tRNA(Met) <=> AMP + Diphosphate + Selenomethionyl-tRNA(Met) (R04773, EC 6.1.1.10). Catalysed by methionyl-tRNA synthetase: metG (QWT69_00285), metG (QWT69_01265).
L-Selenocysteine => L-Selenocystathionine. O-Succinyl-L-homoserine + L-Selenocysteine <=> L-Selenocystathionine + Succinate (R04946, EC 2.5.1.48). Catalysed by cystathionine gamma-synthase: QWT69_12645.
Selenite => Hydrogen selenide. Hydrogen selenide + 3 NADP+ + 3 H2O <=> Selenite + 3 NADPH + 5 H+ (R03596, EC 1.8.1.9). Catalysed by thioredoxin reductase (NADPH): trxB (QWT69_11600).
Methylselenic acid => Methaneselenol. 2 NADPH + 2 H+ + Methylselenic acid <=> 2 NADP+ + 2 H2O + Methaneselenol (R09372, EC 1.8.1.9). Catalysed by thioredoxin reductase (NADPH): trxB.
